Organism: Pseudidiomarina planktonica. Proteins placed by automatic annotation (unreviewed entries).

Member: UDP-glucose 4-epimerase (EC 5.1.3.2). Genes: SAMN06297229_0611 (A0A1Y6EML1)
  UDP-alpha-D-glucose = UDP-alpha-D-galactose [RHEA:22168]

Pathway: galactose metabolism (carbohydrate metabolism) in Pseudidiomarina planktonica.
